A KEGG organism pathway
Organism: Bacteroides uniformis (Prokaryotes > Bacteria > Bacteroidota > Bacteroides)
Genes are placed on KEGG's reference pathway by orthology. The organism may not use every step.

Reaction sequence 1
Step 1: Starch => D-Glucose 1-phosphate. Starch + Orthophosphate <=> Amylose + D-Glucose 1-phosphate (R02111, EC 2.4.1.1). Catalysed by glycogen phosphorylase: Bun01g_18460, Bun01g_29820; 4-alpha-glucanotransferase: Bun01g_00040; pullulanase: Bun01g_19490.
Step 2: D-Glucose 1-phosphate <=> D-Glucose 6-phosphate (R08639, EC 5.4.2.2). Catalysed by phosphoglucomutase: Bun01g_30420.

Further reactions
ADP-glucose => Amylose. ADP-glucose + Amylose <=> ADP + Amylose (R02421, EC 2.4.1.21). Catalysed by starch synthase: Bun01g_17330.
Amylose <=> Starch (R02110, EC 2.4.1.18). Catalysed by 1,4-alpha-glucan branching enzyme: Bun01g_27180.
D-Glucose => D-Glucose 6-phosphate. ATP + D-Glucose <=> ADP + D-Glucose 6-phosphate (R00299, EC 2.7.1.2). Catalysed by glucokinase: Bun01g_02820, Bun01g_00750, Bun01g_36910, Bun01g_15990, Bun01g_16930.
alpha,alpha-Trehalose => D-Glucose. alpha,alpha-Trehalose + H2O <=> 2 D-Glucose (R00010, EC 3.2.1.28). Catalysed by alpha,alpha-trehalase: Bun01g_27640.
D-Glucose 6-phosphate <=> D-Fructose 6-phosphate (R00771, EC 5.3.1.9). Catalysed by glucose-6-phosphate isomerase: pgi (Bun01g_37960); glucose-6-phosphate isomerase, archaeal: Bun01g_16920, Bun01g_16950.
UDP-glucose + D-Glucose 6-phosphate => alpha,alpha'-Trehalose 6-phosphate. UDP-glucose + alpha-D-Glucose 6-phosphate <=> UDP + alpha,alpha'-Trehalose 6-phosphate (R02737, EC 2.4.1.15). Catalysed by trehalose 6-phosphate synthase/phosphatase: Bun01g_27650.
alpha,alpha'-Trehalose 6-phosphate => alpha,alpha-Trehalose. alpha,alpha'-Trehalose 6-phosphate + H2O <=> alpha,alpha-Trehalose + Orthophosphate (R02778, EC 3.1.3.12). Catalysed by trehalose 6-phosphate synthase/phosphatase: Bun01g_27650.
Cellobiose => D-Glucose. Cellobiose + H2O <=> 2 D-Glucose (R00306, EC 3.2.1.21). Catalysed by beta-glucosidase: Bun01g_16400, Bun01g_17020, Bun01g_20710, Bun01g_01090, Bun01g_02100, Bun01g_04100, Bun01g_04130, Bun01g_05040, Bun01g_05130, Bun01g_32460, Bun01g_32470, Bun01g_36040, Bun01g_08610, Bun01g_09300, Bun01g_10200, Bun01g_10240, xloA (Bun01g_10250), Bun01g_10580.
Cellobiose => D-Glucose 1-phosphate + D-Glucose. Cellobiose + Orthophosphate <=> D-Glucose 1-phosphate + D-Glucose (R00952, EC 2.4.1.20). Catalysed by cellobiose phosphorylase: Bun01g_02720.
Cellulose => Cellodextrin. Cellulose + H2O <=> Cellulose + Cellodextrin (R11307, EC 3.2.1.4). Catalysed by endoglucanase: Bun01g_18020, Bun01g_02670, Bun01g_03940, egl2 (Bun01g_06760), Bun01g_06790, Bun01g_09290, Bun01g_10540.
Cellodextrin => Cellobiose + D-Glucose. Cellodextrin + (n-2) H2O <=> (n-2) D-Glucose + Cellobiose (R02887, EC 3.2.1.21). Catalysed by beta-glucosidase: Bun01g_16400, Bun01g_17020, Bun01g_20710, Bun01g_01090, Bun01g_02100, Bun01g_04100, Bun01g_04130, Bun01g_05040, Bun01g_05130, Bun01g_32460, Bun01g_32470, Bun01g_36040, Bun01g_08610, Bun01g_09300, Bun01g_10200, Bun01g_10240, xloA, Bun01g_10580.
Cellodextrin <=> Cellobiose (R11308, EC 3.2.1.4). Catalysed by endoglucanase: Bun01g_18020, Bun01g_02670, Bun01g_03940, egl2, Bun01g_06790, Bun01g_09290, Bun01g_10540.
Starch => D-Glucose. Starch + H2O <=> D-Glucose + Starch (R01790, EC 3.2.1.3). Catalysed by glucan 1,4-alpha-glucosidase: Bun01g_20760, Bun01g_28660, Bun01g_37110.
Starch <=> Dextrin + Maltose (R02112, EC 3.2.1.1). Catalysed by alpha-amylase: Bun01g_17310.
Maltose => D-Glucose. Maltose + H2O <=> 2 D-Glucose (R00028, EC 3.2.1.20). Catalysed by alpha-glucosidase: Bun01g_19050, Bun01g_01050, Bun01g_28670, Bun01g_02200, Bun01g_02280, Bun01g_02740, Bun01g_03950, Bun01g_08100, Bun01g_08280, Bun01g_08500.
Maltose => D-Glucose + beta-D-Glucose 1-phosphate. Maltose + Orthophosphate <=> D-Glucose + beta-D-Glucose 1-phosphate (R01555, EC 2.4.1.8). Catalysed by maltose phosphorylase: Bun01g_19130.
Maltose => D-Glucose + Amylose. Amylose + n D-Glucose <=> n Maltose (R05196, EC 2.4.1.25). Catalysed by 4-alpha-glucanotransferase: Bun01g_00040.
Dextrin => D-Glucose. Dextrin + H2O <=> D-Glucose + Dextrin (R01791, EC 3.2.1.3). Catalysed by glucan 1,4-alpha-glucosidase: Bun01g_20760, Bun01g_28660, Bun01g_37110.
Maltodextrin => Maltose. Maltodextrin + H2O <=> Maltose (R11262, EC 3.2.1.1). Catalysed by alpha-amylase: Bun01g_17310.
Sucrose => D-Glucose + D-Fructose. Sucrose + H2O <=> D-Fructose + D-Glucose (R00801, EC 3.2.1.20, 3.2.1.26). Catalysed by alpha-glucosidase: Bun01g_19050, Bun01g_01050, Bun01g_28670, Bun01g_02200, Bun01g_02280, Bun01g_02740, Bun01g_03950, Bun01g_08100, Bun01g_08280, Bun01g_08500; beta-fructofuranosidase: Bun01g_18140.
D-Fructose => D-Fructose 6-phosphate. ATP + D-Fructose <=> ADP + D-Fructose 6-phosphate (R00760, EC 2.7.1.4). Catalysed by fructokinase: Bun01g_18200, Bun01g_09220.
Sucrose 6-phosphate => D-Fructose + D-Glucose 6-phosphate. Sucrose 6-phosphate + H2O <=> D-Fructose + D-Glucose 6-phosphate (R03921, EC 3.2.1.26). Catalysed by beta-fructofuranosidase: Bun01g_18140.
Dextran <=> Isomaltose (R11309, EC 3.2.1.11). Catalysed by dextranase: Bun01g_28680.
beta-D-Glucoside => D-Glucose. beta-D-Glucoside + H2O <=> D-Glucose + ROH (R03527, EC 3.2.1.21). Catalysed by beta-glucosidase: Bun01g_16400, Bun01g_17020, Bun01g_20710, Bun01g_01090, Bun01g_02100, Bun01g_04100, Bun01g_04130, Bun01g_05040, Bun01g_05130, Bun01g_32460, Bun01g_32470, Bun01g_36040, Bun01g_08610, Bun01g_09300, Bun01g_10200, Bun01g_10240, xloA, Bun01g_10580.

Compounds on the reference map, across all species
UDP-glucose; D-Glucose; D-Fructose 6-phosphate; Sucrose; D-Glucose 6-phosphate; D-Fructose; D-Glucose 1-phosphate; Cellobiose; Maltose; Isomaltose; Starch; Dextran; GDP-glucose; ADP-glucose; CDP-glucose; beta-D-Glucose 1-phosphate; alpha,alpha'-Trehalose 6-phosphate; Amylose; Dextrin; Cellulose; beta-D-Glucoside; 1,3-beta-D-Glucan; Cyclomaltodextrin; alpha,alpha-Trehalose; alpha-D-Glucose 1,6-bisphosphate; Levanbiose; Cellodextrin; Maltodextrin; Sucrose 6'-phosphate; Maltose 6'-phosphate; (2,1-beta-D-Fructosyl)n; 6-Phospho-beta-D-glucosyl-(1,4)-D-glucose; 3-Ketosucrose; Levan; 1-alpha-D-[(1->4)-alpha-D-Glucosyl](n-1)-alpha-D-glucopyranoside; Sucrose 6-phosphate; alpha-Maltose 1-phosphate

Name of this pathway: Starch and sucrose metabolism - Bacteroides uniformis
KEGG pathway bun00500
Class: Metabolism > Carbohydrate metabolism

Modules complete in this genome
Glycogen degradation, glycogen => glucose-6P (M00855)

Related pathways
Glycolysis / Gluconeogenesis; Amino sugar and nucleotide sugar metabolism
